# Clade-specific metabolism > Brassicaceae > glucosinolate biosynthesis > methylthioalkylmalate isomerase heterodimer

Organism: Digitaria exilis
Source: MapMan bin assignment (PLAZA 5.0)

Clade-specific metabolism > Brassicaceae > glucosinolate biosynthesis > methylthioalkylmalate isomerase heterodimer > large subunit (2):
- Dexi1A01G0002420
- Dexi1B01G0002370

Clade-specific metabolism > Brassicaceae > glucosinolate biosynthesis > methylthioalkylmalate isomerase heterodimer > small subunit (1):
Dexi1A01G0022270

Identifier: 30.1.1.3
Parent bin: Clade-specific metabolism > Brassicaceae > glucosinolate biosynthesis
Child terms with annotated genes: Clade-specific metabolism > Brassicaceae > glucosinolate biosynthesis > methylthioalkylmalate isomerase heterodimer > large subunit (2); Clade-specific metabolism > Brassicaceae > glucosinolate biosynthesis > methylthioalkylmalate isomerase heterodimer > small subunit (1)
